Pentose and glucuronate interconversions in Novibacillus thermophilus SG 1
Subsystem of EMBL GEMs Novibacillus thermophilus SG 1, a genome-scale metabolic model of Novibacillus thermophilus SG 1. It holds 3 reactions and 2 genes.
The model file names no subsystems; reactions are grouped by the subsystem or pathway that their identifiers have in BiGG, VMH, KEGG or MetaCyc, so a group may be only a fragment of its pathway.

1. Ribitol transport in via proton symporter (Rbtt2)
   H+ [extracellular space] + Ribitol [extracellular space] => H+ [cytosol] + Ribitol [cytosol]

2. Ribitol dehydrogenase (RBTDG), EC 1.1.1.56
   NAD+ + Ribitol <=> H+ + NADH + D-Ribulose  (cytosol)
   Genes: WP_077719729.1

3. RBK Dr (RBK_Dr), EC 2.7.1.16, 2.7.1.47
   ATP + D-Ribulose => ADP + H+ + D-Ribulose 5-phosphate  (cytosol)
   Genes: WP_077718549.1

Genes: WP_077718549.1, WP_077719729.1